# Chromatin organisation > nucleosome remodeling > other chromatin remodeling activities > SSO1653-like group > chromatin remodeling factor (Mot1)

Organism: Lonicera japonica
Source: MapMan bin assignment (PLAZA 5.0)

Genes assigned to this bin (1):
- Lj7C413G9

Identifier: 12.4.8.2.2
Parent bin: Chromatin organisation > nucleosome remodeling > other chromatin remodeling activities > SSO1653-like group
